Cell Envelope Biosynthesis in Flavobacterium soli DSM 19725
Subsystem of EMBL GEMs Flavobacterium soli DSM 19725, a genome-scale metabolic model of Flavobacterium soli DSM 19725. It holds 109 reactions and 41 genes.
The model file names no subsystems; reactions are grouped by the subsystem or pathway that their identifiers have in BiGG, VMH, KEGG or MetaCyc, so a group may be only a fragment of its pathway.

- Acetoacetyl-ACP + H+ + NADPH <=> (3R)-3-Hydroxyacyl-[acyl-carrier protein] + NADP+ in the cytosol. 3-oxoacyl-[acyl-carrier-protein] reductase (n-C4:0) (EC 1.1.1.100), encoded by WP_026704404.1 or WP_026704897.1 or WP_026705275.1 or WP_026705349.1 or WP_026705643.1.
- (3R)-3-Hydroxyacyl-[acyl-carrier protein] => But-2-enoyl-[acyl-carrier protein] + H2O in the cytosol. 3-hydroxyacyl-[acyl-carrier-protein] dehydratase (n-C4:0) (EC 4.2.1.58), encoded by WP_026704957.1.
- But-2-enoyl-[acyl-carrier protein] + H+ + NADH => Butyryl-ACP (n-C4:0ACP) + NAD+ in the cytosol. Enoyl-[acyl-carrier-protein] reductase (NADH) (n-C4:0) (EC 2.3.1.-), encoded by WP_026705678.1.
- Butyryl-ACP (n-C4:0ACP) + H+ + Malonyl-[acyl-carrier protein] => 3-Oxohexanoyl-[acyl-carrier protein] + Acyl carrier protein + CO2 in the cytosol. 3-oxoacyl-[acyl-carrier-protein] synthase (n-C6:0) (EC 2.3.1.86), encoded by WP_026703609.1 or WP_026704706.1 or WP_026704958.1 or WP_026706056.1.
- 3-Oxohexanoyl-[acyl-carrier protein] + H+ + NADPH <=> (R)-3-Hydroxyhexanoyl-[acyl-carrier protein] + NADP+ in the cytosol. 3-oxoacyl-[acyl-carrier-protein] reductase (n-C6:0) (EC 2.3.1.86), encoded by WP_026704404.1 or WP_026704897.1 or WP_026705275.1 or WP_026705349.1 or WP_026705643.1.
- (R)-3-Hydroxyhexanoyl-[acyl-carrier protein] => H2O + Trans-Hex-2-enoyl-[acyl-carrier protein] in the cytosol. 3-hydroxyacyl-[acyl-carrier-protein] dehydratase (n-C6:0) (EC 4.2.1.59), encoded by WP_026704957.1.
- H+ + NADH + Trans-Hex-2-enoyl-[acyl-carrier protein] => Hexanoyl-ACP (n-C6:0ACP) + NAD+ in the cytosol. Enoyl-[acyl-carrier-protein] reductase (NADH) (n-C6:0) (EC 2.3.1.-), encoded by WP_026705678.1.
- H+ + Hexanoyl-ACP (n-C6:0ACP) + Malonyl-[acyl-carrier protein] => 3-Oxooctanoyl-[acyl-carrier protein] + Acyl carrier protein + CO2 in the cytosol. 3-oxoacyl-[acyl-carrier-protein] synthase (n-C8:0) (EC 2.3.1.86), encoded by WP_026703609.1 or WP_026704706.1 or WP_026704958.1 or WP_026706056.1.
- 3-Oxooctanoyl-[acyl-carrier protein] + H+ + NADPH <=> (R)-3-Hydroxyoctanoyl-[acyl-carrier protein] + NADP+ in the cytosol. 3-oxoacyl-[acyl-carrier-protein] reductase (n-C8:0) (EC 2.3.1.86), encoded by WP_026704404.1 or WP_026704897.1 or WP_026705275.1 or WP_026705349.1 or WP_026705643.1.
- (R)-3-Hydroxyoctanoyl-[acyl-carrier protein] => H2O + Trans-Oct-2-enoyl-[acyl-carrier protein] in the cytosol. 3-hydroxyacyl-[acyl-carrier-protein] dehydratase (n-C8:0) (EC 4.2.1.59), encoded by WP_026704957.1.
- H+ + NADH + Trans-Oct-2-enoyl-[acyl-carrier protein] => NAD+ + Octanoyl-ACP (n-C8:0ACP) in the cytosol. Enoyl-[acyl-carrier-protein] reductase (NADH) (n-C8:0) (EC 2.3.1.-), encoded by WP_026705678.1.
- H+ + Malonyl-[acyl-carrier protein] + Octanoyl-ACP (n-C8:0ACP) => 3-Oxodecanoyl-[acyl-carrier protein] + Acyl carrier protein + CO2 in the cytosol. 3-oxoacyl-[acyl-carrier-protein] synthase (n-C10:0) (EC 2.3.1.86), encoded by WP_026703609.1 or WP_026704706.1 or WP_026704958.1 or WP_026706056.1.
- 3-Oxodecanoyl-[acyl-carrier protein] + H+ + NADPH <=> (R)-3-Hydroxydecanoyl-[acyl-carrier protein] + NADP+ in the cytosol. 3-oxoacyl-[acyl-carrier-protein] reductase (n-C10:0) (EC 2.3.1.86), encoded by WP_026704404.1 or WP_026704897.1 or WP_026705275.1 or WP_026705349.1 or WP_026705643.1.
- (R)-3-Hydroxydecanoyl-[acyl-carrier protein] => H2O + Trans-Dec-2-enoyl-[acyl-carrier protein] in the cytosol. 3-hydroxyacyl-[acyl-carrier-protein] dehydratase (n-C10:0) (EC 4.2.1.59), encoded by WP_026704957.1.
- H+ + NADH + Trans-Dec-2-enoyl-[acyl-carrier protein] => Decanoyl-ACP (n-C10:0ACP) + NAD+ in the cytosol. Enoyl-[acyl-carrier-protein] reductase (NADH) (n-C10:0) (EC 2.3.1.-), encoded by WP_026705678.1.
- Decanoyl-ACP (n-C10:0ACP) + H+ + Malonyl-[acyl-carrier protein] => 3-Oxododecanoyl-[acyl-carrier protein] + Acyl carrier protein + CO2 in the cytosol. 3-oxoacyl-[acyl-carrier-protein] synthase (n-C12:0) (EC 2.3.1.86), encoded by WP_026703609.1 or WP_026704706.1 or WP_026704958.1 or WP_026706056.1.
- 3-Oxododecanoyl-[acyl-carrier protein] + H+ + NADPH <=> (R)-3-Hydroxydodecanoyl-[acyl-carrier protein] + NADP+ in the cytosol. 3-oxoacyl-[acyl-carrier-protein] reductase (n-C12:0) (EC 2.3.1.86), encoded by WP_026704404.1 or WP_026704897.1 or WP_026705275.1 or WP_026705349.1 or WP_026705643.1.
- (R)-3-Hydroxydodecanoyl-[acyl-carrier protein] => H2O + Trans-Dodec-2-enoyl-[acyl-carrier protein] in the cytosol. 3-hydroxyacyl-[acyl-carrier-protein] dehydratase (n-C12:0) (EC 4.2.1.59), encoded by WP_026704957.1.
- H+ + NADH + Trans-Dodec-2-enoyl-[acyl-carrier protein] => Dodecanoyl-ACP (n-C12:0ACP) + NAD+ in the cytosol. Enoyl-[acyl-carrier-protein] reductase (NADH) (n-C12:0) (EC 2.3.1.-), encoded by WP_026705678.1.
- Dodecanoyl-ACP (n-C12:0ACP) + H+ + Malonyl-[acyl-carrier protein] => 3-Oxotetradecanoyl-[acyl-carrier protein] + Acyl carrier protein + CO2 in the cytosol. 3-oxoacyl-[acyl-carrier-protein] synthase (n-C14:0) (EC 2.3.1.86), encoded by WP_026703609.1 or WP_026704706.1 or WP_026704958.1 or WP_026706056.1.
- 3-Oxotetradecanoyl-[acyl-carrier protein] + H+ + NADPH <=> (R)-3-Hydroxytetradecanoyl-[acyl-carrier protein] + NADP+ in the cytosol. 3-oxoacyl-[acyl-carrier-protein] reductase (n-C14:0) (EC 2.3.1.86), encoded by WP_026704404.1 or WP_026704897.1 or WP_026705275.1 or WP_026705349.1 or WP_026705643.1.
- (R)-3-Hydroxytetradecanoyl-[acyl-carrier protein] => H2O + Trans-Tetradec-2-enoyl-[acyl-carrier protein] in the cytosol. 3-hydroxyacyl-[acyl-carrier-protein] dehydratase (n-C14:0) (EC 4.2.1.59), encoded by WP_026704957.1.
- H+ + NADH + Trans-Tetradec-2-enoyl-[acyl-carrier protein] => Myristoyl-ACP (n-C14:0ACP) + NAD+ in the cytosol. Enoyl-[acyl-carrier-protein] reductase (NADH) (n-C14:0) (EC 2.3.1.-), encoded by WP_026705678.1.
- H+ + Malonyl-[acyl-carrier protein] + Myristoyl-ACP (n-C14:0ACP) => 3-Oxohexadecanoyl-[acyl-carrier protein] + Acyl carrier protein + CO2 in the cytosol. 3-oxoacyl-[acyl-carrier-protein] synthase (n-C16:0) (EC 2.3.1.86), encoded by WP_026703609.1 or WP_026704706.1 or WP_026704958.1 or WP_026706056.1.
- 3-Oxohexadecanoyl-[acyl-carrier protein] + H+ + NADPH <=> R-3-hydroxypalmitoyl-[acyl-carrier protein] + NADP+ in the cytosol. 3-oxoacyl-[acyl-carrier-protein] reductase (n-C16:0) (EC 2.3.1.86), encoded by WP_026704404.1 or WP_026704897.1 or WP_026705275.1 or WP_026705349.1 or WP_026705643.1.
- R-3-hydroxypalmitoyl-[acyl-carrier protein] => H2O + Trans-Hexadec-2-enoyl-[acyl-carrier protein] in the cytosol. 3-hydroxyacyl-[acyl-carrier-protein] dehydratase (n-C16:0) (EC 4.2.1.59), encoded by WP_026704957.1.
- H+ + NADH + Trans-Hexadec-2-enoyl-[acyl-carrier protein] => NAD+ + Palmitoyl-ACP (n-C16:0ACP) in the cytosol. Enoyl-[acyl-carrier-protein] reductase (NADH) (n-C16:0) (EC 1.3.1.9), encoded by WP_026705678.1.
- H+ + Malonyl-[acyl-carrier protein] + Palmitoyl-ACP (n-C16:0ACP) => 3-Oxooctadecanoyl-[acyl-carrier protein] + Acyl carrier protein + CO2 in the cytosol. 3-oxoacyl-[acyl-carrier-protein] synthase (n-C18:0) (EC 2.3.1.41), encoded by WP_026703609.1 or WP_026704706.1 or WP_026704958.1 or WP_026706056.1.
- 3-Oxooctadecanoyl-[acyl-carrier protein] + H+ + NADPH <=> (R)-3-Hydroxyoctadecanoyl-[acyl-carrier protein] + NADP+ in the cytosol. 3-oxoacyl-[acyl-carrier-protein] reductase (n-C18:0) (EC 1.1.1.100), encoded by WP_026704404.1 or WP_026704897.1 or WP_026705275.1 or WP_026705349.1 or WP_026705643.1.
- (R)-3-Hydroxyoctadecanoyl-[acyl-carrier protein] => H2O + Trans-octadec-2-enoyl-[acyl-carrier protein] in the cytosol. 3-hydroxyacyl-[acyl-carrier-protein] dehydratase (n-C18:0) (EC 4.2.1.61), encoded by WP_026704957.1.
- H+ + NADH + Trans-octadec-2-enoyl-[acyl-carrier protein] => NAD+ + Octadecanoyl-ACP (n-C18:0ACP) in the cytosol. Enoyl-[acyl-carrier-protein] reductase (NADH) (n-C18:0) (EC 1.3.1.9), encoded by WP_026705678.1.
- Acyl carrier protein + ATP + Tetradecanoate (n-C14:0) => AMP + Myristoyl-ACP (n-C14:0ACP) + Diphosphate in the cytosol. Acyl-[acyl-carrier-protein] synthetase (n-C14:0) (EC 6.2.1.20), no gene assigned.
- H2O + Myristoyl-ACP (n-C14:0ACP) => Acyl carrier protein + H+ + Tetradecanoate (n-C14:0) in the cytosol. Fatty-acyl-ACP hydrolase (EC 3.1.2.14), encoded by WP_026705107.1.
- Acyl carrier protein + ATP + Hexadecanoate (n-C16:0) => AMP + Palmitoyl-ACP (n-C16:0ACP) + Diphosphate in the cytosol. Acyl-[acyl-carrier-protein] synthetase  (n-C16:0) (EC 6.2.1.20), no gene assigned.
- H2O + Palmitoyl-ACP (n-C16:0ACP) => Acyl carrier protein + H+ + Hexadecanoate (n-C16:0) in the cytosol. Fatty-acyl-ACP hydrolase (EC 3.1.2.14), encoded by WP_026705107.1.
- Acyl carrier protein + ATP + Decanoate (n-C10:0) => AMP + Decanoyl-ACP (n-C10:0ACP) + Diphosphate in the cytosol. Acyl-[acyl-carrier-protein] synthetase  (n-C10:0) (EC 6.2.1.20), no gene assigned.
- Decanoyl-ACP (n-C10:0ACP) + H2O => Acyl carrier protein + Decanoate (n-C10:0) + H+ in the cytosol. Fatty-acyl-ACP hydrolase (EC 3.1.2.21), encoded by WP_026705107.1.
- Acyl carrier protein + ATP + Octanoate (n-C8:0) => AMP + Octanoyl-ACP (n-C8:0ACP) + Diphosphate in the cytosol. Acyl-[acyl-carrier-protein] synthetase  (n-C8:0) (EC 6.2.1.), no gene assigned.
- H2O + Octanoyl-ACP (n-C8:0ACP) => Acyl carrier protein + H+ + Octanoate (n-C8:0) in the cytosol. Fatty-acyl-ACP hydrolase (EC 3.1.2.21), encoded by WP_026705107.1.
- Dodecanoyl-ACP (n-C12:0ACP) + H2O => Acyl carrier protein + Dodecanoate (n-C12:0) + H+ in the cytosol. Fatty-acyl-ACP hydrolase (EC 3.1.2.21), encoded by WP_026705107.1.
- Trans-Dec-2-enoyl-[acyl-carrier protein] <=> Cis-dec-3-enoyl-[acyl-carrier protein] (n-C10:1) in the cytosol. Trans-2-decenoyl-ACP isomerase, encoded by WP_026704957.1.
- Cis-dec-3-enoyl-[acyl-carrier protein] (n-C10:1) + H+ + Malonyl-[acyl-carrier protein] => 3-oxo-cis-dodec-5-enoyl-[acyl-carrier protein] + Acyl carrier protein + CO2 in the cytosol. 3-oxoacyl-[acyl-carrier-protein] synthase (n-C12:1) (EC 2.3.1.41), encoded by WP_026703609.1 or WP_026704706.1 or WP_026704958.1 or WP_026706056.1.
- 3-oxo-cis-dodec-5-enoyl-[acyl-carrier protein] + H+ + NADPH => (R)-3-hydroxy-cis-dodec-5-enoyl-[acyl-carrier protein] + NADP+ in the cytosol. 3-oxoacyl-[acyl-carrier-protein] reductase (n-C12:1) (EC 1.1.1.100), encoded by WP_026704404.1 or WP_026704897.1 or WP_026705275.1 or WP_026705349.1 or WP_026705643.1.
- (R)-3-hydroxy-cis-dodec-5-enoyl-[acyl-carrier protein] => H2O + Trans-3-cis-5-dodecenoyl-[acyl-carrier protein] in the cytosol. 3-hydroxyacyl-[acyl-carrier-protein] dehydratase (n-C12:1) (EC 4.2.1.61), encoded by WP_026704957.1.
- H+ + NADH + Trans-3-cis-5-dodecenoyl-[acyl-carrier protein] => Cis-dodec-5-enoyl-[acyl-carrier protein] (n-C12:1) + NAD+ in the cytosol. Enoyl-[acyl-carrier-protein] reductase (NADH) (n-C12:1) (EC 1.3.1.9), encoded by WP_026705678.1.
- Cis-dodec-5-enoyl-[acyl-carrier protein] (n-C12:1) + H+ + Malonyl-[acyl-carrier protein] => 3-oxo-cis-myristol-7-eoyl-[acyl-carrier protein] + Acyl carrier protein + CO2 in the cytosol. 3-oxoacyl-[acyl-carrier-protein] synthase (n-C14:1) (EC 2.3.1.41), encoded by WP_026703609.1 or WP_026704706.1 or WP_026704958.1 or WP_026706056.1.
- 3-oxo-cis-myristol-7-eoyl-[acyl-carrier protein] + H+ + NADPH => (R)-3-hydroxy-cis-myristol-7-eoyl-[acyl-carrier protein] + NADP+ in the cytosol. 3-oxoacyl-[acyl-carrier-protein] reductase (n-C14:1) (EC 1.1.1.100), encoded by WP_026704404.1 or WP_026704897.1 or WP_026705275.1 or WP_026705349.1 or WP_026705643.1.
- (R)-3-hydroxy-cis-myristol-7-eoyl-[acyl-carrier protein] => H2O + Trans-3-cis-7-myristoleoyl-[acyl-carrier protein] in the cytosol. 3-hydroxyacyl-[acyl-carrier-protein] dehydratase (n-C14:1) (EC 4.2.1.61), encoded by WP_026704957.1.
- H+ + NADH + Trans-3-cis-7-myristoleoyl-[acyl-carrier protein] => NAD+ + Cis-tetradec-7-enoyl-[acyl-carrier protein] (n-C14:1) in the cytosol. Enoyl-[acyl-carrier-protein] reductase (NADH) (n-C14:1) (EC 1.3.1.9), encoded by WP_026705678.1.
- H+ + Malonyl-[acyl-carrier protein] + Cis-tetradec-7-enoyl-[acyl-carrier protein] (n-C14:1) => 3-oxo-cis-palm-9-eoyl-[acyl-carrier protein] + Acyl carrier protein + CO2 in the cytosol. 3-oxoacyl-[acyl-carrier-protein] synthase (n-C16:1) (EC 2.3.1.41), encoded by WP_026703609.1 or WP_026704706.1 or WP_026704958.1 or WP_026706056.1.
- 3-oxo-cis-palm-9-eoyl-[acyl-carrier protein] + H+ + NADPH => (R)-3-hydroxy-cis-palm-9-eoyl-[acyl-carrier protein] + NADP+ in the cytosol. 3-oxoacyl-[acyl-carrier-protein] reductase (n-C16:1) (EC 1.1.1.100), encoded by WP_026704404.1 or WP_026704897.1 or WP_026705275.1 or WP_026705349.1 or WP_026705643.1.
- (R)-3-hydroxy-cis-palm-9-eoyl-[acyl-carrier protein] => H2O + Trans-3-cis-9-palmitoleoyl-[acyl-carrier protein] in the cytosol. 3-hydroxyacyl-[acyl-carrier-protein] dehydratase (n-C16:1) (EC 4.2.1.61), encoded by WP_026704957.1.
- H+ + NADH + Trans-3-cis-9-palmitoleoyl-[acyl-carrier protein] => Cis-hexadec-9-enoyl-[acyl-carrier protein] (n-C16:1) + NAD+ in the cytosol. Enoyl-[acyl-carrier-protein] reductase (NADH) (n-C16:1) (EC 1.3.1.9), encoded by WP_026705678.1.
- H+ + Cis-hexadec-9-enoyl-[acyl-carrier protein] (n-C16:1) + Malonyl-[acyl-carrier protein] => 3-oxo-cis-vacc-11-enoyl-[acyl-carrier protein] + Acyl carrier protein + CO2 in the cytosol. 3-oxoacyl-[acyl-carrier-protein] synthase (n-C18:1) (EC 2.3.1.179), encoded by WP_026703609.1 or WP_026704706.1 or WP_026706056.1.
- 3-oxo-cis-vacc-11-enoyl-[acyl-carrier protein] + H+ + NADPH => (R)-3-hydroxy-cis-vacc-11-enoyl-[acyl-carrier protein] + NADP+ in the cytosol. 3-oxoacyl-[acyl-carrier-protein] reductase (n-C18:1) (EC 1.1.1.100), encoded by WP_026704404.1 or WP_026704897.1 or WP_026705275.1 or WP_026705349.1 or WP_026705643.1.
- (R)-3-hydroxy-cis-vacc-11-enoyl-[acyl-carrier protein] => H2O + Trans-3-cis-11-vacceoyl-[acyl-carrier protein] in the cytosol. 3-hydroxyacyl-[acyl-carrier-protein] dehydratase (n-C18:1) (EC 4.2.1.61), encoded by WP_026704957.1.
- H+ + NADH + Trans-3-cis-11-vacceoyl-[acyl-carrier protein] => NAD+ + Cis-octadec-11-enoyl-[acyl-carrier protein] (n-C18:1) in the cytosol. Enoyl-[acyl-carrier-protein] reductase (NADH) (n-C18:1) (EC 1.3.1.9), encoded by WP_026705678.1.
- H2O + Cis-hexadec-9-enoyl-[acyl-carrier protein] (n-C16:1) => Acyl carrier protein + H+ + Hexadecenoate (n-C16:1) in the cytosol. Fatty-acyl-ACP hydrolase (EC 3.1.2.14), encoded by WP_026705107.1.
- H2O + Cis-tetradec-7-enoyl-[acyl-carrier protein] (n-C14:1) => Acyl carrier protein + H+ + Tetradecenoate (n-C14:1) in the cytosol. Fatty-acyl-ACP hydrolase (EC 3.1.2.14), encoded by WP_026705107.1.
- 2 D-Alanine + ATP <=> ADP + D-Alanyl-D-alanine + H+ + Phosphate in the cytosol. D-alanine-D-alanine ligase (reversible) (EC 6.3.2.4), encoded by WP_026705147.1 or WP_035695029.1.
- D-Alanyl-D-alanine + ATP + UDP-N-acetylmuramoyl-L-alanyl-D-gamma-glutamyl-meso-2,6-diaminopimelate => ADP + H+ + Phosphate + UDP-N-acetylmuramoyl-L-alanyl-D-glutamyl-meso-2,6-diaminopimeloyl-D-alanyl-D-alanine in the cytosol. UDP-N-acetylmuramoyl-L-alanyl-D-glutamyl-meso-2,6-diaminopimeloyl-D-alanyl-D-alanine synthetase (EC 6.3.2.10), encoded by WP_026704412.1.
- Undecaprenyl phosphate + UDP-N-acetylmuramoyl-L-alanyl-D-glutamyl-meso-2,6-diaminopimeloyl-D-alanyl-D-alanine => Undecaprenyl-diphospho-N-acetylmuramoyl-L-alanyl-D-glutamyl-meso-2,6-diaminopimeloyl-D-alanyl-D-alanine + UMP in the cytosol. Phospho-N-acetylmuramoyl-pentapeptide-transferase (meso-2,6-diaminopimelate) (EC 2.7.8.13), encoded by WP_026704039.1.
- UDP-N-acetyl-D-glucosamine + Undecaprenyl-diphospho-N-acetylmuramoyl-L-alanyl-D-glutamyl-meso-2,6-diaminopimeloyl-D-alanyl-D-alanine => H+ + Undecaprenyl-diphospho-N-acetylmuramoyl-(N-acetylglucosamine)-L-ala-D-glu-meso-2,6-diaminopimeloyl-D-ala-D-ala + UDP in the cytosol. UDP-N-acetylglucosamine-N-acetylmuramyl-(pentapeptide)pyrophosphoryl-undecaprenol N-acetylglucosamine transferase (EC 2.4.1.227), encoded by WP_026704042.1.
- ATP [cytosol] + CoA [cytosol] + Decanoate (n-C10:0) [periplasm] + H+ [periplasm] => AMP [cytosol] + Decanoyl-CoA (n-C10:0CoA) [cytosol] + H+ [cytosol] + Diphosphate [cytosol]. Fatty-acid-CoA ligase (decanoate transport via vectoral Co-A coupling), encoded by WP_026705048.1.
- ATP [cytosol] + CoA [cytosol] + Dodecanoate (n-C12:0) [periplasm] + H+ [periplasm] => AMP [cytosol] + Dodecanoyl-CoA (n-C12:0CoA) [cytosol] + H+ [cytosol] + Diphosphate [cytosol]. Fatty-acid-CoA ligase (dodecanoate transport via vectoral Co-A coupling), encoded by WP_026705048.1.
- ATP [cytosol] + CoA [cytosol] + H+ [periplasm] + Tetradecanoate (n-C14:0) [periplasm] => AMP [cytosol] + H+ [cytosol] + Diphosphate [cytosol] + Tetradecanoyl-CoA (n-C14:0CoA) [cytosol]. Fatty-acid-CoA ligase (tetradecanoate transport via vectoral Co-A coupling), encoded by WP_026705048.1.
- H2O + Tetradecanoyl-CoA (n-C14:0CoA) => CoA + H+ + Tetradecanoate (n-C14:0) in the cytosol. Fatty-acid-CoA thioesterase (tetradecanoate) (EC 3.1.2.2), encoded by WP_026706045.1.
- ATP [cytosol] + CoA [cytosol] + H+ [periplasm] + Tetradecenoate (n-C14:1) [periplasm] => AMP [cytosol] + H+ [cytosol] + Diphosphate [cytosol] + Tetradecenoyl-CoA (n-C14:1CoA) [cytosol]. Fatty-acid-CoA ligase (tetradecenoate transport via vectoral Co-A coupling), encoded by WP_026705048.1.
- ATP [cytosol] + CoA [cytosol] + H+ [periplasm] + Hexadecanoate (n-C16:0) [periplasm] => AMP [cytosol] + H+ [cytosol] + Palmitoyl-CoA (n-C16:0CoA) [cytosol] + Diphosphate [cytosol]. Fatty-acid-CoA ligase (hexadecanoate transport via vectoral Co-A coupling), encoded by WP_026705048.1.
- H2O + Palmitoyl-CoA (n-C16:0CoA) => CoA + H+ + Hexadecanoate (n-C16:0) in the cytosol. Fatty-acid-CoA thioesterase (hexadecanoate) (EC 3.1.2.22), encoded by WP_026706045.1.
- ATP [cytosol] + CoA [cytosol] + H+ [periplasm] + Hexadecenoate (n-C16:1) [periplasm] => AMP [cytosol] + H+ [cytosol] + Hexadecenoyl-CoA (n-C16:1CoA) [cytosol] + Diphosphate [cytosol]. Fatty-acid-CoA ligase (hexadecenoate transport via vectoral Co-A coupling), encoded by WP_026705048.1.
- H2O + Hexadecenoyl-CoA (n-C16:1CoA) => CoA + H+ + Hexadecenoate (n-C16:1) in the cytosol. Fatty-acid-CoA thioesterase (hexadecenoate), encoded by WP_026706045.1.
- ATP [cytosol] + CoA [cytosol] + H+ [periplasm] + Octadecanoate (n-C18:0) [periplasm] => AMP [cytosol] + H+ [cytosol] + Diphosphate [cytosol] + Stearoyl-CoA (n-C18:0CoA) [cytosol]. Fatty-acid-CoA ligase (octadecanoate transport via vectoral Co-A coupling), encoded by WP_026705048.1.
- H2O + Stearoyl-CoA (n-C18:0CoA) => CoA + H+ + Octadecanoate (n-C18:0) in the cytosol. Fatty-acid-CoA thioesterase (octadecanoate) (EC 3.1.2.2), no gene assigned.
- ATP [cytosol] + CoA [cytosol] + H+ [periplasm] + Octadecenoate (n-C18:1) [periplasm] => AMP [cytosol] + H+ [cytosol] + Octadecenoyl-CoA (n-C18:1CoA) [cytosol] + Diphosphate [cytosol]. Fatty-acid-CoA ligase (octadecenoate transport via vectoral Co-A coupling), encoded by WP_026705048.1.
- ATP [cytosol] + CoA [cytosol] + H+ [periplasm] + Hexanoate (n-C6:0) [periplasm] => AMP [cytosol] + H+ [cytosol] + Hexanoyl-CoA (n-C6:0CoA) [cytosol] + Diphosphate [cytosol]. Fatty-acid-CoA ligase (hexanoate transport via vectoral Co-A coupling), encoded by WP_026705048.1.
- ATP [cytosol] + CoA [cytosol] + H+ [periplasm] + Octanoate (n-C8:0) [periplasm] => AMP [cytosol] + H+ [cytosol] + Octanoyl-CoA (n-C8:0CoA) [cytosol] + Diphosphate [cytosol]. Fatty-acid-CoA ligase (octanoate transport via vectoral Co-A coupling), encoded by WP_026705048.1.
- Acetyl-CoA + D-Glucosamine 1-phosphate => N-Acetyl-D-glucosamine 1-phosphate + CoA + H+ in the cytosol. Glucosamine-1-phosphate N-acetyltransferase (EC 2.3.1.157), encoded by WP_026703744.1.
- N-Acetyl-D-glucosamine 1-phosphate + H+ + UTP => Diphosphate + UDP-N-acetyl-D-glucosamine in the cytosol. UDP-N-acetylglucosamine diphosphorylase (EC 2.7.7.23), encoded by WP_026703744.1.
- Phosphoenolpyruvate + UDP-N-acetyl-D-glucosamine => Phosphate + UDP-N-acetyl-3-O-(1-carboxyvinyl)-D-glucosamine in the cytosol. UDP-N-acetylglucosamine 1-carboxyvinyltransferase (EC 2.5.1.7), encoded by WP_026706358.1.
- H+ + NADPH + UDP-N-acetyl-3-O-(1-carboxyvinyl)-D-glucosamine => NADP+ + UDP-N-acetylmuramate in the cytosol. UDP-N-acetylenolpyruvoylglucosamine reductase (EC 1.3.1.98), encoded by WP_026704230.1.
- L-Alanine + ATP + UDP-N-acetylmuramate => ADP + H+ + Phosphate + UDP-N-acetylmuramoyl-L-alanine in the cytosol. UDP-N-acetylmuramoyl-L-alanine synthetase (EC 6.3.2.8), encoded by WP_026704043.1 or WP_026706227.1.
- ATP + D-Glutamate + UDP-N-acetylmuramoyl-L-alanine => ADP + H+ + Phosphate + UDP-N-acetylmuramoyl-L-alanyl-D-glutamate in the cytosol. UDP-N-acetylmuramoyl-L-alanyl-D-glutamate synthetase (EC 6.3.2.9), encoded by WP_035694055.1.
- Meso-2,6-Diaminoheptanedioate + ATP + UDP-N-acetylmuramoyl-L-alanyl-D-glutamate => ADP + H+ + Phosphate + UDP-N-acetylmuramoyl-L-alanyl-D-gamma-glutamyl-meso-2,6-diaminopimelate in the cytosol. UDP-N-acetylmuramoyl-L-alanyl-D-glutamyl-meso-2,6-diaminopimelate synthetase (EC 6.3.2.13), encoded by WP_026704038.1.
- CTP + D-Glucose 1-phosphate + H+ <=> Diphosphate + CDP-glucose in the cytosol. Alpha-D-glucose cytidylyltransferase (EC 2.7.7.33), no gene assigned.
- CDP-glucose => H2O + CDP-4-dehydro-6-deoxy-D-glucose in the cytosol. CDP glucose 4 6 dehydratase (EC 4.2.1.45), no gene assigned.
- H+ + NADH + CDP-4-dehydro-6-deoxy-D-glucose => H2O + NAD+ + CDP-4-dehydro-3-6-dideoxy-D-glucose in the cytosol. CDP 4 dehydro 6 deoxyglucose reductase, no gene assigned.
- H+ + NADH + CDP-4-dehydro-3-6-dideoxy-D-glucose => NAD+ + CDP-abequose in the cytosol. CDP abequose synthase, no gene assigned.
- CDP-abequose + Undecaprenyl diphosphate galactose-rhamnose-mannose => CDP + H+ + Undecaprenyl diphosphate galactose-rhamnose-mannose-abequose in the cytosol. Abequosyl transferase, no gene assigned.
- Acetyl-CoA + Undecaprenyl diphosphate galactose-rhamnose-mannose-abequose => CoA + Undecaprenyl diphosphate galactose-rhamnose-mannose-abequose-acetyl in the cytosol. O-antigen Acetyl-Transferase, no gene assigned.
- DTTP + D-Glucose 1-phosphate + H+ => DTDPglucose + Diphosphate in the cytosol. Glucose-1-phosphate thymidylyltransferase (EC 2.7.7.24), encoded by WP_026703790.1 or WP_026706174.1.
- DTDPglucose => DTDP-4-dehydro-6-deoxy-D-glucose + H2O in the cytosol. DTDPglucose 4,6-dehydratase (EC 4.2.1.46), encoded by WP_026706175.1 or WP_026706285.1 or WP_026706306.1.
- DTDP-4-dehydro-6-deoxy-D-glucose => DTDP-4-dehydro-6-deoxy-L-mannose in the cytosol. DTDP-4-dehydrorhamnose 3,5-epimerase (EC 5.1.3.13), encoded by WP_026703789.1.
- DTDP-4-dehydro-6-deoxy-L-mannose + H+ + NADPH => DTDP-L-rhamnose + NADP+ in the cytosol. DTDP-4-dehydrorhamnose reductase (EC 1.1.1.133), encoded by WP_026703788.1.
- DTDP-L-rhamnose + Undecaprenyl diphosphate galactose => DTDP + H+ + Undecaprenyl diphosphate galactose-rhamnose in the cytosol. Rhamnosyl transferase, no gene assigned.
- GDP-D-mannose + Undecaprenyl diphosphate galactose-rhamnose => GDP + H+ + Undecaprenyl diphosphate galactose-rhamnose-mannose in the cytosol. Mannosyl transferase, no gene assigned.
- D-Glucose 1-phosphate + H+ + UTP => Diphosphate + UDPglucose in the cytosol. UTP-glucose-1-phosphate uridylyltransferase (irreversible) (EC 2.7.7.9), encoded by WP_026703744.1.
- H2O + 2 NAD+ + UDPglucose => 3 H+ + 2 NADH + UDP-D-glucuronate in the cytosol. UDPglucose 6-dehydrogenase (EC 1.1.1.22), encoded by WP_026706284.1.
- D-Fructose 6-phosphate + L-Glutamine => D-Glucosamine 6-phosphate + L-Glutamate in the cytosol. Glutamine-fructose-6-phosphate transaminase (EC 2.6.1.16), encoded by WP_026704635.1.
- D-Glucosamine 1-phosphate <=> D-Glucosamine 6-phosphate in the cytosol. Phosphoglucosamine mutase (EC 5.4.2.10), no gene assigned.
- D-Glutamate <=> L-Glutamate in the cytosol. Glutamate racemase (EC 5.1.1.3), encoded by WP_026706090.1.
- H2O + 0.02 Phosphatidylethanolamine (ecoli) => H+ + 0.36 Hexadecanoate (n-C16:0) + 0.07 Hexadecenoate (n-C16:1) + 0.5 Octadecenoate (n-C18:1) + 0.02 Tetradecanoate (n-C14:0) + 0.05 Tetradecenoate (n-C14:1) + 0.02 Acyl-glycerophosphoethanolamine (E.coli) in the cytosol. Phosphlipase A (phosphatidylethanolamine), encoded by WP_026704749.1.
- H2O + 0.02 Acyl-glycerophosphoethanolamine (E.coli) => Sn-Glycero-3-phosphoethanolamine + H+ + 0.36 Hexadecanoate (n-C16:0) + 0.07 Hexadecenoate (n-C16:1) + 0.5 Octadecenoate (n-C18:1) + 0.02 Tetradecanoate (n-C14:0) + 0.05 Tetradecenoate (n-C14:1) in the cytosol. Lysophospholipase L (acyl-glycerophosphoethanolamine), no gene assigned.
- H2O + Undecaprenyl diphosphate => H+ + Phosphate + Undecaprenyl phosphate in the cytosol. Undecaprenyl-diphosphatase, encoded by WP_026703451.1.
- 2 H+ + Undecaprenyl phosphate + UDPgalactose => UMP + Undecaprenyl diphosphate galactose in the cytosol. Undecaprenol-phosphate galactosephosphotransferase, no gene assigned.
- Undecaprenyl phosphate + Uridine 5''-diphospho-{beta}-4-deoxy-4-amino-L-arabinose => Undecaprenyl phosphate-4-amino-4-deoxy-L-arabinose + UDP in the cytosol. Undecaprenyl phosphate 4-amino-4-deoxy L-arabinose synthase, encoded by WP_026705206.1.
- H2O + Undecaprenyl diphosphate => H+ + Phosphate + Undecaprenyl phosphate in the extracellular space. Undecaprenyl-diphosphatase (periplasm), encoded by WP_026703451.1.
- GDP-D-mannose + H2O => GMP + 2 H+ + D-Mannose 1-phosphate in the cytosol. GDP-mannose phyrophosphatase (EC 3.6.1.21), encoded by WP_026705652.1.
- GDP + H+ + D-Mannose 1-phosphate => GDP-D-mannose + Phosphate in the cytosol. Mannose-1-phosphate guanylyltransferase (GDP) (EC 2.7.7.22), encoded by WP_026704402.1.

Genes: WP_026704957.1, WP_026704404.1, WP_026704897.1, WP_026705275.1, WP_026705349.1, WP_026705643.1, WP_026703609.1, WP_026704706.1, WP_026704958.1, WP_026706056.1, WP_026705147.1, WP_035695029.1, WP_026705678.1, WP_026705107.1, WP_026706045.1, WP_026705048.1, WP_026703744.1, WP_026703790.1, WP_026706174.1, WP_026705652.1, WP_026704635.1, WP_026706090.1, WP_026704402.1, WP_026704039.1, WP_026704749.1, WP_026703789.1, WP_026703788.1, WP_026706175.1, WP_026706285.1, WP_026706306.1, WP_026704038.1, WP_026706358.1, WP_026704042.1, WP_035694055.1, WP_026704043.1, WP_026706227.1, WP_026704230.1, WP_026703451.1, WP_026706284.1, WP_026704412.1, WP_026705206.1